Carbohydrate-active enzymes of one genome, by CAZy family (locus or protein name [GenBank protein]).
Glycoside Hydrolases (GH) in 2 proteins; GlycosylTransferases (GT) in 9 proteins

GHnc
  WM2015_232 [AKS40621.1]
  WM2015_1576 [AKS41946.1]
GT2
  WM2015_627 [AKS41008.1]
  WM2015_864 [AKS41245.1]
  WM2015_2134 [AKS42498.1]
GT51
  WM2015_624 [AKS41006.1]
  WM2015_2488 [AKS42847.1]
GT119
  WM2015_230 [AKS40619.1]
  WM2015_2366 [AKS42728.1]
GT121
  WM2015_648 [AKS41029.1]
GT122
  WM2015_2391 [AKS42753.1]

The entry described above is Wenzhouxiangella marina KCTC 42284.